Pathway: Methane metabolism - Atlantibacter hermannii
KEGG pathway ahn00680
Organism: Atlantibacter hermannii (Prokaryotes > Bacteria > Enterobacteria > Atlantibacter)
Genes are placed on KEGG's reference pathway by orthology. The organism may not use every step.
Class: Metabolism > Energy metabolism

Methane is metabolized principally by methanotrophs and methanogens in the global carbon cycle. Methanotrophs consume methane as the only source of carbon, while methanogens produce methane as a metabolic byproduct. Methylotrophs, which are microorganisms that can obtain energy for growth by oxidizing one-carbon compounds, such as methanol and methane, are situated between methanotrophs and methanogens. Methanogens can obtain energy for growth by converting a limited number of substrates to methane under anaerobic conditions. Three types of methanogenic pathways are known: CO2 to methane, methanol to methane, and acetate to methane. Methanogens use 2-mercaptoethanesulfonate (CoM; coenzyme M) as the terminal methyl carrier in methanogenesis and have four enzymes for CoM biosynthesis. Coenzyme B-Coenzyme M heterodisulfide reductase (Hdr), requiring for the final reaction steps of methanogenic pathway, is divided into two types: cytoplasmic HdrABC in most methanogens and membrane-bound HdrED in Methanosarcina species. In methanotrophs and methyltrophs methane is oxidized to form formaldehyde, which is at the diverging point for further oxidation to CO2 for energy source and assimilation for biosynthesis. There are three pathways that convert formaldehyde to C2 or C3 compounds: serine pathway, ribulose monophosphate pathway, and xylulose monophosphate pathway. The first two pathways are found in prokaryotes and the third is found in yeast. As a special case of methylotrophs, various amines can be used as carbon sources in trimethylamine metabolism.

## Serine biosynthesis, glycerate-3P => serine (module M00020, complete in this genome)
1. 3-Phospho-D-glycerate => 3-Phosphonooxypyruvate. 3-Phospho-D-glycerate + NAD+ <=> 3-Phosphonooxypyruvate + NADH + H+ (R01513, EC 1.1.1.95). Catalysed by D-3-phosphoglycerate dehydrogenase / 2-oxoglutarate reductase: serA_1 (NCTC12129_04105), serA_2 (NCTC12129_04106).
2. 3-Phosphonooxypyruvate => O-Phospho-L-serine. O-Phospho-L-serine + 2-Oxoglutarate <=> 3-Phosphonooxypyruvate + L-Glutamate (R04173, EC 2.6.1.52). Catalysed by phosphoserine aminotransferase: serC (NCTC12129_01845).
3. O-Phospho-L-serine => L-Serine. O-Phospho-L-serine + H2O <=> L-Serine + Orthophosphate (R00582, EC 3.1.3.3). Catalysed by phosphoserine phosphatase: serB (NCTC12129_00712).

## Formaldehyde assimilation, xylulose monophosphate pathway (module M00344, partly present)
1. Formaldehyde => Glycerone. Reaction R01440. No gene is listed for this step.
2. Glycerone => Glycerone phosphate. Reaction R01011. No gene is listed for this step.
3. Glycerone phosphate <=> D-Fructose 1,6-bisphosphate. D-Fructose 1,6-bisphosphate <=> Glycerone phosphate + D-Glyceraldehyde 3-phosphate (R01068, EC 4.1.2.13). Catalysed by fructose-bisphosphate aldolase, class II: fba_1 (NCTC12129_04113), fbaA (NCTC12129_04555); fructose-bisphosphate aldolase, class I: fbaB (NCTC12129_01728).
4. D-Fructose 1,6-bisphosphate => D-Fructose 6-phosphate. D-Fructose 1,6-bisphosphate + H2O <=> D-Fructose 6-phosphate + Orthophosphate (R00762, EC 3.1.3.11). Catalysed by fructose-1,6-bisphosphatase II: yggF (NCTC12129_04124), glpX (NCTC12129_04839); fructose-1,6-bisphosphatase I: fbp (NCTC12129_04391).

## Further reactions
* Glycine => L-Serine. 5,10-Methylenetetrahydrofolate + Glycine + H2O <=> Tetrahydrofolate + L-Serine (R00945, EC 2.1.2.1). Catalysed by glycine hydroxymethyltransferase: glyA_2 (NCTC12129_01286).
* 2-Phospho-D-glycerate <=> Phosphoenolpyruvate. 2-Phospho-D-glycerate <=> Phosphoenolpyruvate + H2O (R00658, EC 4.2.1.11). Catalysed by enolase 1/2/3: eno (NCTC12129_03969).
* Phosphoenolpyruvate => Oxaloacetate. Orthophosphate + Oxaloacetate <=> H2O + Phosphoenolpyruvate + CO2 (R00345, EC 4.1.1.31). Catalysed by phosphoenolpyruvate carboxylase: ppc_2 (NCTC12129_04815).
* Oxaloacetate => (S)-Malate. (S)-Malate + NAD+ <=> Oxaloacetate + NADH + H+ (R00342, EC 1.1.1.37). Catalysed by malate dehydrogenase: mdh_1 (NCTC12129_00544).
* Acetate <=> Acetyl phosphate. ATP + Acetate <=> ADP + Acetyl phosphate (R00315, EC 2.7.2.1). Catalysed by acetate kinase: ackA (NCTC12129_01516).
* Acetyl phosphate <=> Acetyl-CoA. Acetyl-CoA + Orthophosphate <=> CoA + Acetyl phosphate (R00230, EC 2.3.1.8). Catalysed by phosphate acetyltransferase: pta_1 (NCTC12129_01514).
* Acetate <=> Acetyl-CoA. ATP + Acetate + CoA <=> AMP + Diphosphate + Acetyl-CoA (R00235, EC 6.2.1.1). Catalysed by acetyl-CoA synthetase: acs_1 (NCTC12129_04561), acs_2 (NCTC12129_04562).
* (2R)-3-Sulfolactate => 3-Sulfopyruvate. (2R)-3-Sulfolactate + NAD+ <=> 3-Sulfopyruvate + NADH + H+ (R07136, EC 1.1.1.37). Catalysed by malate dehydrogenase: mdh_1.
* D-Fructose 6-phosphate => D-Fructose 1,6-bisphosphate. ATP + D-Fructose 6-phosphate <=> ADP + D-Fructose 1,6-bisphosphate (R00756, EC 2.7.1.11). Catalysed by 6-phosphofructokinase 1: pfkA (NCTC12129_04853); 6-phosphofructokinase 2: pfkB (NCTC12129_02290).
* L-Serine => 5,10-Methylenetetrahydromethanopterin. L-Serine + 5,6,7,8-Tetrahydromethanopterin <=> 5,10-Methylenetetrahydromethanopterin + Glycine + H2O (R09099, EC 2.1.2.1). Catalysed by glycine hydroxymethyltransferase: glyA_2.
* 2-Phospho-D-glycerate <=> 3-Phospho-D-glycerate (R01518, EC 5.4.2.11, 5.4.2.12). Catalysed by 2,3-bisphosphoglycerate-dependent phosphoglycerate mutase: gpmA (NCTC12129_03461); 2,3-bisphosphoglycerate-independent phosphoglycerate mutase: gpmI (NCTC12129_04869); 2,3-bisphosphoglycerate-dependent phosphoglycerate mutase: gpmB_2 (NCTC12129_04286), gpmB_1 (NCTC12129_00020).
* Formate => CO2. Formate + NAD+ <=> H+ + CO2 + NADH (R00519, EC 1.17.1.9). Catalysed by formate dehydrogenase iron-sulfur subunit: fdoH (NCTC12129_00069); formate dehydrogenase subunit gamma: fdoI (NCTC12129_00068).
* CO2 => Formate. CO2 + Hydrogen <=> Formate (R12754, EC 1.17.98.5). Catalysed by formate dehydrogenase (hydrogenase) / hydrogen-dependent carbon dioxide reductase: fdhF_4 (NCTC12129_03684), fdhF_2 (NCTC12129_03658).
* Pyruvate => Phosphoenolpyruvate. ATP + Pyruvate + H2O <=> AMP + Phosphoenolpyruvate + Orthophosphate (R00199, EC 2.7.9.2). Catalysed by pyruvate, water dikinase: ppsA (NCTC12129_02310).
* S-(Hydroxymethyl)glutathione => S-Formylglutathione. S-(Hydroxymethyl)glutathione + NAD+ <=> S-Formylglutathione + NADH + H+ (R06983, EC 1.1.1.284). Catalysed by S-(hydroxymethyl)glutathione dehydrogenase / alcohol dehydrogenase: frmA (NCTC12129_02760).
* S-Formylglutathione => Formate. S-Formylglutathione + H2O <=> Formate + Glutathione (R00527, EC 3.1.2.12). Catalysed by S-formylglutathione hydrolase: yeiG (NCTC12129_01684).
* Trimethylamine N-oxide => Trimethylamine. Trimethylamine + 2 Ferricytochrome c + H2O <=> Trimethylamine N-oxide + 2 Ferrocytochrome c + 2 H+ (R02560, EC 1.7.2.3). Catalysed by trimethylamine-N-oxide reductase (cytochrome c): bisZ_2 (NCTC12129_03208).

## Other genes on the map
* torY_2 (NCTC12129_03210): cytochrome C-type protein [K07821]

## Compounds on the reference map, across all species
CO2; Pyruvate; Acetyl-CoA; Acetate; Oxaloacetate; Glycine; Glyoxylate; Formate; L-Serine; Formaldehyde; Phosphoenolpyruvate; L-Tyrosine; D-Fructose 6-phosphate; Tetrahydrofolate; Glycerone phosphate; D-Glyceraldehyde 3-phosphate; Methanol; 5,10-Methylenetetrahydrofolate; (S)-Malate; Hydroxypyruvate; Glycerone; 3-Phospho-D-glycerate; D-Ribulose 5-phosphate; Methylamine; Acetyl phosphate; D-Xylulose 5-phosphate; CO; D-Glycerate; 2-Oxoadipate; D-Fructose 1,6-bisphosphate; Tyramine; Dimethylamine; Trimethylamine; Sulfoacetaldehyde; 2-Phospho-D-glycerate; Methanofuran; Coenzyme F420; Formylmethanofuran; O-Phospho-L-serine; S-Formylglutathione; N-Methyl-L-glutamate; Reduced coenzyme F420; Trimethylamine N-oxide; 5,6,7,8-Tetrahydromethanopterin; 5-Formyl-5,6,7,8-tetrahydromethanopterin; Methane; 3-Phosphonooxypyruvate; Coenzyme M; 2-(Methylthio)ethanesulfonate; 5,10-Methenyltetrahydromethanopterin; L-Malyl-CoA; 5,10-Methylenetetrahydromethanopterin; 5-Methyl-5,6,7,8-tetrahydromethanopterin; Coenzyme B; 5-Amino-6-(1-D-ribitylamino)uracil; Coenzyme M 7-mercaptoheptanoylthreonine-phosphate heterodisulfide; 3-Sulfopyruvate; D-arabino-Hex-3-ulose 6-phosphate; (2R)-O-Phospho-3-sulfolactate; (2R)-3-Sulfolactate; S-(Hydroxymethyl)glutathione; (R)-(Homo)2-citrate; 2-Oxopimelate; 2-Oxosuberate; 7-Oxoheptanoic acid; 7-Mercaptoheptanoic acid; 7-Mercaptoheptanoylthreonine; (-)-threo-Iso(homo)2-citrate; (R)-(Homo)3-citrate; (-)-threo-Iso(homo)3-citrate; 5-Methyl-H4SPT; Tetrahydrosarcinapterin; Coenzyme F420-3; Coenzyme F420-1; Coenzyme F420-0; 7,8-Didemethyl-8-hydroxy-5-deazariboflavin; (2S)-Lactyl-2-diphospho-5'-guanosine; (2S)-2-Phospholactate; cis-(Homo)2-aconitate; cis-(Homo)3-aconitate; gamma-Glutamyltyramine; (5-Formylfuran-3-yl)methyl phosphate; [5-(Aminomethyl)furan-3-yl]methyl phosphate; [5-(Aminomethyl)furan-3-yl]methyl diphosphate; (4-{4-[2-(gamma-L-Glutamylamino)ethyl]phenoxymethyl}furan-2-yl)methanamine; 5-Amino-5-(4-hydroxybenzyl)-6-(D-ribitylimino)-5,6-dihydrouracil; Dehydro coenzyme F420-0; Enolpyruvoyl-2-diphospho-5'-guanosine

## Modules complete in this genome
* Serine biosynthesis, glycerate-3P => serine (M00020)

## Related pathways
* Glycolysis / Gluconeogenesis; Pentose phosphate pathway; Glycine, serine and threonine metabolism; Lysine biosynthesis; Glyoxylate and dicarboxylate metabolism; Other carbon fixation pathways; Riboflavin metabolism; Folate biosynthesis; Nitrogen metabolism; Sulfur metabolism
